Biotin metabolism - Oceanisphaera avium
KEGG pathway ocm00780
Organism: Oceanisphaera avium (Prokaryotes > Bacteria > other Gammaproteobacteria > Oceanisphaera)
Projected from a reference pathway through KEGG orthologs, so not all of it need apply to this organism.
Class: Metabolism > Metabolism of cofactors and vitamins

[Pimeloyl-ACP biosynthesis, BioC-BioH pathway, malonyl-ACP => pimeloyl-ACP (module M00572, partly present)]
Step 1: Malonyl-[acyl-carrier protein] => Malonyl-[acp] methyl ester. S-Adenosyl-L-methionine + Malonyl-[acyl-carrier protein] <=> S-Adenosyl-L-homocysteine + Malonyl-[acp] methyl ester (R09543, EC 2.1.1.197). Catalysed by malonyl-CoA O-methyltransferase: CBP12_04390.
Step 2: Malonyl-[acp] methyl ester => 3-Ketoglutaryl-[acp] methyl ester. Malonyl-[acp] methyl ester + Malonyl-[acyl-carrier protein] <=> 3-Ketoglutaryl-[acp] methyl ester + CO2 + Acyl-carrier protein (R10115, EC 2.3.1.179, 2.3.1.41). Catalysed by 3-oxoacyl-[acyl-carrier-protein] synthase I: CBP12_02130; 3-oxoacyl-[acyl-carrier-protein] synthase II: CBP12_03655.
Step 3: 3-Ketoglutaryl-[acp] methyl ester => 3-Hydroxyglutaryl-[acp] methyl ester. 3-Ketoglutaryl-[acp] methyl ester + NADPH + H+ <=> 3-Hydroxyglutaryl-[acp] methyl ester + NADP+ (R10116, EC 1.1.1.100). Catalysed by 3-oxoacyl-[acyl-carrier protein] reductase: CBP12_07530, fabG (CBP12_03665), CBP12_10325.
Step 4: 3-Hydroxyglutaryl-[acp] methyl ester => Enoylglutaryl-[acp] methyl ester. 3-Hydroxyglutaryl-[acp] methyl ester <=> Enoylglutaryl-[acp] methyl ester + H2O (R10117, EC 4.2.1.59). Catalysed by 3-hydroxyacyl-[acyl-carrier-protein] dehydratase: CBP12_00665.
Step 5: Enoylglutaryl-[acp] methyl ester => Glutaryl-[acp] methyl ester. Reaction R10118. No gene is listed for this step.
Step 6: Glutaryl-[acp] methyl ester => 3-Ketopimeloyl-[acp] methyl ester. Glutaryl-[acp] methyl ester + Malonyl-[acyl-carrier protein] <=> 3-Ketopimeloyl-[acp] methyl ester + CO2 + Acyl-carrier protein (R10119, EC 2.3.1.179, 2.3.1.41). Catalysed by 3-oxoacyl-[acyl-carrier-protein] synthase I: CBP12_02130; 3-oxoacyl-[acyl-carrier-protein] synthase II: CBP12_03655.
Step 7: 3-Ketopimeloyl-[acp] methyl ester => 3-Hydroxypimeloyl-[acp] methyl ester. 3-Ketopimeloyl-[acp] methyl ester + NADPH + H+ <=> 3-Hydroxypimeloyl-[acp] methyl ester + NADP+ (R10120, EC 1.1.1.100). Catalysed by 3-oxoacyl-[acyl-carrier protein] reductase: CBP12_07530, fabG, CBP12_10325.
Step 8: 3-Hydroxypimeloyl-[acp] methyl ester => Enoylpimeloyl-[acp] methyl ester. 3-Hydroxypimeloyl-[acp] methyl ester <=> Enoylpimeloyl-[acp] methyl ester + H2O (R10121, EC 4.2.1.59). Catalysed by 3-hydroxyacyl-[acyl-carrier-protein] dehydratase: CBP12_00665.
Step 9: Enoylpimeloyl-[acp] methyl ester => Pimeloyl-[acyl-carrier protein] methyl ester. Reaction R10122. No gene is listed for this step.
Step 10: Pimeloyl-[acyl-carrier protein] methyl ester => Pimeloyl-[acyl-carrier protein]. Pimeloyl-[acyl-carrier protein] methyl ester + H2O <=> Pimeloyl-[acyl-carrier protein] + Methanol (R09725, EC 3.1.1.85). Catalysed by pimeloyl-[acyl-carrier protein] methyl ester esterase: CBP12_10930.

[Biotin biosynthesis, pimeloyl-ACP/CoA => biotin (module M00123, partly present)]
Step 1: Pimeloyl-[acyl-carrier protein] => 8-Amino-7-oxononanoate. Reaction R10124. No gene is listed for this step.
Step 2: New starting compound: Pimeloyl-CoA => 8-Amino-7-oxononanoate. Reaction R03210. No gene is listed for this step.
Step 3: 8-Amino-7-oxononanoate => 7,8-Diaminononanoate. S-Adenosyl-L-methionine + 8-Amino-7-oxononanoate <=> S-Adenosyl-4-methylthio-2-oxobutanoate + 7,8-Diaminononanoate (R03231, EC 2.6.1.62). Catalysed by adenosylmethionine---8-amino-7-oxononanoate aminotransferase: CBP12_04405.
Step 4: 7,8-Diaminononanoate => Dethiobiotin. ATP + 7,8-Diaminononanoate + CO2 <=> ADP + Orthophosphate + Dethiobiotin (R03182, EC 6.3.3.3). Catalysed by dethiobiotin synthetase: CBP12_04385.
Step 5: Dethiobiotin => Biotin. Dethiobiotin + Sulfur donor + 2 S-Adenosyl-L-methionine + 2 e- + 2 H+ <=> Biotin + 2 L-Methionine + 2 5'-Deoxyadenosine (R01078, EC 2.8.1.6). Catalysed by biotin synthase: CBP12_04400.

[Further reactions]
8-Amino-7-(carboxyamino)nonanoate => Dethiobiotin. 8-Amino-7-(carboxyamino)nonanoate + ATP <=> Dethiobiotin + ADP + Orthophosphate (R12934, EC 6.3.3.3). Catalysed by dethiobiotin synthetase: CBP12_04385.
Biotin => Biotinyl-5'-AMP. ATP + Biotin <=> Diphosphate + Biotinyl-5'-AMP (R01074, EC 6.3.4.15). Catalysed by BirA family transcriptional regulator, biotin operon repressor / biotin---[acetyl-CoA-carboxylase] ligase: CBP12_09040.
Biotinyl-5'-AMP => Holo-[carboxylase]. Biotinyl-5'-AMP + Apo-[carboxylase] <=> AMP + Holo-[carboxylase] (R05145, EC 6.3.4.15). Catalysed by BirA family transcriptional regulator, biotin operon repressor / biotin---[acetyl-CoA-carboxylase] ligase: CBP12_09040.
